Oribacterium_sp._NK2B42_[OrispNK2B42_FD]-draft (thh32/MiMiC2): platensimycin biosynthesis
Organism: Oribacterium sp. NK2B42
39 reactions and 5 genes.

reaction | equation | compartment | EC | gene rule | PMID
ATP:L-aspartate 4-phosphotransferase | ATP + L-Aspartate <-> ADP + 4-Phospho-L-aspartate | cytosol | 2.7.2.4 | - | -
L-Aspartate-4-semialdehyde:NADP+ oxidoreductase (phosphorylating) | Phosphate + NADP + L-Aspartate4-semialdehyde <-> H+ + NADPH + 4-Phospho-L-aspartate | cytosol | 1.2.1.11 | scaffold00007_24863_25870 | -
(S)-3-Hydroxybutanoyl-CoA:NAD+ oxidoreductase | NAD + (S)-3-Hydroxybutyryl-CoA <-> H+ + NADH + Acetoacetyl-CoA | cytosol | 1.1.1.35 | scaffold00002_26389_27306 | -
(S)-3-Hydroxyhexadecanoyl-CoA:NAD+ oxidoreductase | NAD + (S)-3-Hydroxyhexadecanoyl-CoA <-> H+ + NADH + 3-Oxopalmitoyl-CoA | cytosol | 1.1.1.35 | scaffold00002_26389_27306 | -
myristoyl-CoA:acetylCoA C-myristoyltransferase | Acetyl-CoA + Myristoyl-CoA <-> CoA + 3-Oxopalmitoyl-CoA | cytosol | 2.3.1.16 | scaffold00035_1655_468 | -
(S)-3-Hydroxydodecanoyl-CoA:NAD+ oxidoreductase | NAD + (S)-3-Hydroxydodecanoyl-CoA <-> H+ + NADH + 3-Oxododecanoyl-CoA | cytosol | 1.1.1.35 | scaffold00002_26389_27306 | -
Decanoyl-CoA:acetyl-CoA C-acyltransferase | Acetyl-CoA + Decanoyl-CoA <-> CoA + 3-Oxododecanoyl-CoA | cytosol | 2.3.1.16 | scaffold00035_1655_468 | -
(S)-Hydroxydecanoyl-CoA:NAD+ oxidoreductase | NAD + (S)-Hydroxydecanoyl-CoA <-> H+ + NADH + 3-Oxodecanoyl-CoA | cytosol | 1.1.1.35 | scaffold00002_26389_27306 | -
Octanoyl-CoA:acetyl-CoA C-acyltransferase | Acetyl-CoA + Octanoyl-CoA <-> CoA + 3-Oxodecanoyl-CoA | cytosol | 2.3.1.16 | scaffold00035_1655_468 | -
(S)-Hydroxyoctanoyl-CoA:NAD+ oxidoreductase | NAD + (S)-Hydroxyoctanoyl-CoA <-> H+ + NADH + 3-Oxooctanoyl-CoA | cytosol | 1.1.1.35 | scaffold00002_26389_27306 | -
Hexanoyl-CoA:acetyl-CoA C-acyltransferase | Acetyl-CoA + Hexanoyl-CoA <-> CoA + 3-Oxooctanoyl-CoA | cytosol | 2.3.1.16 | scaffold00035_1655_468 | -
(S)-Hydroxyhexanoyl-CoA:NAD+ oxidoreductase | NAD + (S)-Hydroxyhexanoyl-CoA <-> H+ + NADH + 3-Oxohexanoyl-CoA | cytosol | 1.1.1.35 | scaffold00002_26389_27306 | -
butanoyl-CoA:acetyl-CoA C-butanoyltransferase | Acetyl-CoA + Butyryl-CoA <-> CoA + 3-Oxohexanoyl-CoA | cytosol | 2.3.1.16 | scaffold00035_1655_498 | -
3alpha,7alpha,24-trihydroxy-5beta-cholestanoyl-CoA:NAD+ oxidoreductase | NAD + 3alpha,7alpha,24-Trihydroxy-5beta-cholestanoyl-CoA <-> H+ + NADH + 3alpha,7alpha-Dihydroxy-5beta-24-oxocholestanoyl-CoA | cytosol | 1.1.1.35 | scaffold00002_26389_27306 | -
acetyl-CoA C-acyltransferase, putative / 3-ketoacyl-CoA thiolase, putative | CoA + 3alpha,7alpha-Dihydroxy-5beta-24-oxocholestanoyl-CoA -> Propionyl-CoA + Chenodeoxyglycocholoyl-CoA | cytosol | 2.3.1.16 | scaffold00035_1655_468 | -
acetyl-CoA:propanoyl-CoA 2-C-acetyltransferase | Acetyl-CoA + Propionyl-CoA <-> CoA + 2-Methylacetoacetyl-CoA | cytosol | 2.3.1.16 | scaffold00035_1655_468 | -
3alpha,7alpha,12alpha,24-tetrahydroxy-5beta-cholestanoyl-CoA:NAD+ oxidoreductase | NAD + 3alpha,7alpha,12alpha,24-Tetrahydroxy-5beta-cholestanoyl-CoA <-> H+ + NADH + 3alpha,7alpha,12alpha-Trihydroxy-5beta-24-oxocholestanoyl-CoA | cytosol | 1.1.1.35 | scaffold00002_26389_27306 | -
3alpha,7alpha,12alpha,24-tetrahydroxy-5beta-cholestanoyl-CoA:NAD+ oxidoreductase | NAD + (24R,25R)-3alpha,7alpha,12alpha,24-Tetrahydroxy-5beta-cholestan-26- oyl-CoA <-> H+ + NADH + 3alpha,7alpha,12alpha-Trihydroxy-5beta-24-oxocholestanoyl-CoA | cytosol | 1.1.1.35 | scaffold00002_26389_27306 | -
rxn03796 | CoA + Benzoyl acetyl-CoA <-> H+ + Acetyl-CoA + Benzoyl-CoA | cytosol | 2.3.1.16 | scaffold00035_1655_468 | -
Acyl-CoA:acetyl-CoA C-acyltransferase | Acetyl-CoA + Acyl-CoA <-> CoA + 3-Oxoacyl-CoA | cytosol | 2.3.1.16 | scaffold00035_1655_468 | -
(3S)-3-Hydroxyacyl-CoA:NAD+ oxidoreductase | NAD + (S)-3-Hydroxyacyl-CoA <-> H+ + NADH + 3-Oxoacyl-CoA | cytosol | 1.1.1.35 | scaffold00002_26389_27306 | -
Lauroyl-CoA:acetyl-CoA C-acyltransferase | Acetyl-CoA + Lauroyl-CoA <-> CoA + 3-Oxotetradecanoyl-CoA | cytosol | 2.3.1.16 | scaffold00035_1655_468 | -
(S)-3-Hydroxytetradecanoyl-CoA:NAD+ oxidoreductase | H+ + NADH + 3-Oxotetradecanoyl-CoA -> NAD + (S)-3-Hydroxytetradecanoyl-CoA | cytosol | 1.1.1.35 | scaffold00002_26389_27306 | -
rxn07681 | Acetyl-CoA + OPC6-CoA <-> CoA + 3-Oxo-OPC8-CoA | cytosol | 2.3.1.16 | scaffold00035_1655_468 | -
rxn07680 | NAD + 3-Hydroxy-OPC8-CoA <-> H+ + NADH + 3-Oxo-OPC8-CoA | cytosol | 1.1.1.35 | scaffold00002_26389_27306 | -
rxn07685 | Acetyl-CoA + OPC4-CoA <-> CoA + 3-Oxo-OPC6-CoA | cytosol | 2.3.1.16 | scaffold00035_1655_468 | -
rxn07684 | NAD + 3-Hydroxy-OPC6-CoA <-> H+ + NADH + 3-Oxo-OPC6-CoA | cytosol | 1.1.1.35 | scaffold00002_26389_27306 | -
rxn07689 | Acetyl-CoA + (+)-7-Isojasmonic acid CoA <-> CoA + 3-Oxo-OPC4-CoA | cytosol | 2.3.1.16 | scaffold00035_1655_468 | -
rxn07688 | NAD + 3-Hydroxy-OPC4-CoA <-> H+ + NADH + 3-Oxo-OPC4-CoA | cytosol | 1.1.1.35 | scaffold00002_26389_27306 | -
rxn07727 | Acetyl-CoA + (4Z,7Z,10Z,13Z,16Z,19Z)-Docosahexaenoyl-CoA <-> CoA + (6Z,9Z,12Z,15Z,18Z,21Z)-3-Oxotetracosahexa-6,9,12,15,18,21-enoyl-CoA | cytosol | 2.3.1.16 | scaffold00035_1655_468 | -
rxn07743 | Acetyl-CoA + (4Z,7Z,10Z,13Z,16Z)-Docosapentaenoyl-CoA <-> CoA + (6Z,9Z,12Z,15Z,18Z)-3-Oxotetracosapenta-6,9,12,15,18-enoyl-CoA | cytosol | 2.3.1.16 | scaffold00035_1655_468 | -
7-methyl-3-oxo-6-octenoyl-CoA:acetyl-CoA C-acyltransferase | CoA + 7-Methyl-3-oxo-6-octenoyl-CoA <-> Acetyl-CoA + 5-Methylhex-4-enoyl-CoA | cytosol | 2.3.1.16 | scaffold00035_1655_468 | -
3-methylcrotonyl-CoA:acetyl-CoA C-acyltransferase | CoA + 5-Methyl-3-oxo-4-hexenoyl-CoA <-> H+ + Acetyl-CoA + Dimethylacryloyl-CoA | cytosol | 2.3.1.16 | scaffold00035_1655_468 | -
(3S)-3-Hydroxyacyl-CoA:NAD+ oxidoreductase | NAD + (Hydroxymethylphenyl)succinyl-CoA <-> H+ + NADH + Benzoylsuccinyl-CoA | cytosol | 1.1.1.35 | scaffold00002_26389_27306 | -
(S)-3-hydroxyacyl-CoA:NAD+ oxidoreductase | H+ + NADH + 3-Oxoadipyl-CoA -> NAD + (3S)-3-Hydroxyadipyl-CoA | cytosol | 1.1.1.157 | scaffold00002_26389_27306 or scaffold00061_8722_7895 | -
3-hydroxy-5-methylhex-4-enoyl-CoA:NAD+ oxidoreductase | NAD + 3-Hydroxy-5-methylhex-4-enoyl-CoA <-> H+ + NADH + 5-Methyl-3-oxo-4-hexenoyl-CoA | cytosol | 1.1.1.35 | scaffold00002_26389_27306 | -
3-hydroxyacyl-CoA dehydrogenase (3-oxooctadecanoyl-CoA) | NAD + (S)-3-Hydroxyoctadecanoyl-CoA -> H+ + NADH + 3-Oxostearoyl-CoA | cytosol | 1.1.1.35 | scaffold00002_26389_27306 | -
3-ketoacyl-CoA thiolase | CoA + 3-Oxostearoyl-CoA -> H+ + Acetyl-CoA + Palmitoyl-CoA | cytosol | 2.3.1.16 | scaffold00035_1655_468 | -
3-Hydroxy-2-methylpropanoate:NAD+ oxidoreductase | NAD + (2R)-3-hydroxy-2-methylpropanoate <-> H+ + NADH + (2S)-2-methyl-3-oxopropanoate | cytosol | 1.1.1.35 | scaffold00002_26389_27306 | -

Genes: scaffold00035_1655_468, scaffold00035_1655_498, scaffold00002_26389_27306, scaffold00007_24863_25870, scaffold00061_8722_7895